Usp49
Organism: Rattus norvegicus (translated from human by orthology)
Evidence: text mining, prediction, high-throughput screens or automatic expansion of pathway diagrams; not curated as such by hand
Identifier: D3ZJ49

Text-mined or predicted regulation:
- Transcription factors without a cited paper, each regulates transcription of Usp49: A0A8I5ZMQ8, A6IHU9, E2f4, Egr1, Ets1, Fos, Foxa1, Gata2, Gata3, Hnf4a, Mitf, Prdm14, Tp53 [PAZAR, DoRothEA confidence D]; Nfyb [ReMap, DoRothEA confidence D]